MapMan bin: Protein homeostasis > ubiquitin-proteasome system
Species: Zea mays
Database: MapMan bin assignment (PLAZA 5.0)
Identifier: 19.2
Parent bin: Protein homeostasis
Child terms with annotated genes: Protein homeostasis > ubiquitin-proteasome system > N-degron pathways (40); Protein homeostasis > ubiquitin-proteasome system > ubiquitin-fold protein conjugation (582); Protein homeostasis > ubiquitin-proteasome system > ubiquitin-fold protein deconjugation (86); Protein homeostasis > ubiquitin-proteasome system > membrane-associated protein degradation (57); Protein homeostasis > ubiquitin-proteasome system > 26S proteasome (82)

Protein homeostasis > ubiquitin-proteasome system > N-degron pathways (40):
LOC100857003, LOC103640631, LOC100304385, LOC100191309, LOC100284123, LOC100273623, LOC100280802, LOC103648171, LOC115565779, LOC100282775, LOC103630307, LOC100193573, LOC103643484, LOC100284401, LOC100273651, LOC100283081, LOC100192707, LOC103649652, LOC100283253, LOC100383012, LOC100502253, LOC100191514, LOC100279208, LOC100501070, LOC100193789,
LOC103634565, LOC100193596, LOC103645083, LOC109939984, LOC103633279, LOC100194405, LOC100194293, LOC103638745, LOC100191278, LOC100383086, LOC100284767, LOC100501213, LOC100273042, LOC100192828, LOC100283547

Protein homeostasis > ubiquitin-proteasome system > ubiquitin-fold protein conjugation (582):
ATL22, LOC100126941, LOC100170241, LOC100170242, LOC100170243, LOC100170244, LOC100170245, LOC100191157, LOC100191252, LOC100191292, LOC100191305, LOC100191396, LOC100191406, LOC100191442, LOC100191485, LOC100191487, LOC100191553, LOC100191568, LOC100191616, LOC100191618, LOC100191714, LOC100191719, LOC100191809, LOC100191865, LOC100191921,
LOC100192052, LOC100192054, LOC100192058, LOC100192071, LOC100192585, LOC100192674, LOC100192681, LOC100192684, LOC100192737, LOC100192741, LOC100192813, LOC100192826, LOC100192832, LOC100192844, LOC100192846, LOC100192908, LOC100192928, LOC100193107, LOC100193125, LOC100193166, LOC100193211, LOC100193216, LOC100193231, LOC100193236, LOC100193248,
LOC100193371, LOC100193493, LOC100193523, LOC100193596, LOC100193667, LOC100193789, LOC100193856, LOC100194017, LOC100194037, LOC100194121, LOC100194137, LOC100194163, LOC100194187, LOC100194199, LOC100194220, LOC100194240, LOC100194362, LOC100194405, LOC100216604, LOC100216907, LOC100216999, LOC100217100, LOC100217158, LOC100217218, LOC100217249,
LOC100217255, LOC100217275, LOC100272309, LOC100272403, LOC100272434, LOC100272466, LOC100272559, LOC100272564, LOC100272712, LOC100272794, LOC100272915, LOC100272942, LOC100273075, LOC100273191, LOC100273409, LOC100273438, LOC100273449, LOC100273585, LOC100273625, LOC100273637, LOC100273652, LOC100273800, LOC100273809, LOC100273813, LOC100273820,
LOC100274226, LOC100274267, LOC100274332, LOC100274363, LOC100274431, LOC100274458, LOC100274494, LOC100274527, LOC100274562, LOC100274688, LOC100274803, LOC100275385, LOC100276421, LOC100276679, LOC100277211, LOC100277474, LOC100277549, LOC100277653, LOC100278135, LOC100278373, LOC100278764, LOC100278886, LOC100279034, LOC100279188, LOC100279255,
LOC100279324, LOC100279328, LOC100279342, LOC100279362, LOC100279391, LOC100279399, LOC100279448, LOC100279472, LOC100279516, LOC100279556, LOC100279559, LOC100279741, LOC100279782, LOC100279788, LOC100279832, LOC100279838, LOC100279869, LOC100279906, LOC100279936, LOC100279995, LOC100280048, LOC100280112, LOC100280174, LOC100280264, LOC100280330,
LOC100280388, LOC100280415, LOC100280476, LOC100280529, LOC100280549, LOC100280560, LOC100280561, LOC100280571, LOC100280669, LOC100280725, LOC100280727, LOC100280750, LOC100280826, LOC100280827, LOC100280854, LOC100280861, LOC100280896, LOC100280942, LOC100280990, LOC100281056, LOC100281075, LOC100281105, LOC100281122, LOC100281133, LOC100281150,
LOC100281161, LOC100281187, LOC100281234, LOC100281265, LOC100281301, LOC100281338, LOC100281409, LOC100281455, LOC100281470, LOC100281489, LOC100281500, LOC100281502, LOC100281540, LOC100281541, LOC100281544, LOC100281562, LOC100281583, LOC100281593, LOC100281612, LOC100281615, LOC100281635, LOC100281673, LOC100281720, LOC100281740, LOC100281830,
LOC100281917, LOC100281934, LOC100281954, LOC100281972, LOC100281993, LOC100282035, LOC100282170, LOC100282222, LOC100282225, LOC100282229, LOC100282249, LOC100282359, LOC100282389, LOC100282400, LOC100282425, LOC100282472, LOC100282498, LOC100282506, LOC100282557, LOC100282569, LOC100282596, LOC100282675, LOC100282735, LOC100282870, LOC100282914,
LOC100282919, LOC100282936, LOC100283106, LOC100283118, LOC100283253, LOC100283299, LOC100283384, LOC100283413, LOC100283429, LOC100283559, LOC100283571, LOC100283601, LOC100283629, LOC100283712, LOC100283719, LOC100283731, LOC100283749, LOC100283782, LOC100283814, LOC100283917, LOC100283953, LOC100284044, LOC100284144, LOC100284185, LOC100284205,
LOC100284249, LOC100284270, LOC100284284, LOC100284381, LOC100284401, LOC100284415, LOC100284483, LOC100284488, LOC100284524, LOC100284563, LOC100284762, LOC100284836, LOC100284879, LOC100284889, LOC100284937, LOC100284959, LOC100285033, LOC100285075, LOC100285090, LOC100285097, LOC100285179, LOC100285216, LOC100285258, LOC100285333, LOC100285413,
LOC100285415, LOC100285517, LOC100285571, LOC100285680, LOC100285689, LOC100285712, LOC100285742, LOC100285755, LOC100285757, LOC100285907, LOC100285914, LOC100285938, LOC100285970, LOC100286029, LOC100286031, LOC100286122, LOC100286180, LOC100286223, LOC100286280, LOC100286302, LOC100286356, LOC100286373, LOC100304088, LOC100304207, LOC100304255,
LOC100304262, LOC100304273, LOC100304296, LOC100304332, LOC100304346, LOC100381407, LOC100381535, LOC100381570, LOC100381774, LOC100381884, LOC100381933, LOC100381946, LOC100381983, LOC100382057, LOC100382173, LOC100382345, LOC100382494, LOC100382519, LOC100382860, LOC100382963, LOC100383211, LOC100383284, LOC100383341, LOC100383370, LOC100383448,
LOC100383455, LOC100383634, LOC100383857, LOC100383858, LOC100383873, LOC100383936, LOC100384009, LOC100384053, LOC100384078, LOC100384196, LOC100384276, LOC100384278, LOC100384626, LOC100501153, LOC100501378, LOC100501379, LOC100501431, LOC100501539, LOC100501573, LOC100501644, LOC100501928, LOC100502260, LOC100502346, LOC100502486, LOC100502487,
LOC100857003, LOC101027191, LOC101202705, LOC103625820, LOC103625822, LOC103625986, LOC103626372, LOC103626393, LOC103626504, LOC103626898, LOC103626964, LOC103626988, LOC103627234, LOC103627250, LOC103627315, LOC103627577, LOC103627581, LOC103627714, LOC103627724, LOC103627767, LOC103628699, LOC103629212, LOC103629547, LOC103629598, LOC103629697,
LOC103629913, LOC103630329, LOC103630485, LOC103630537, LOC103630579, LOC103630690, LOC103630734, LOC103631276, LOC103631726, LOC103631781, LOC103631824, LOC103632351, LOC103632767, LOC103632881, LOC103632908, LOC103633066, LOC103633130, LOC103633134, LOC103633177, LOC103633202, LOC103633298, LOC103633333, LOC103633431, LOC103633528, LOC103633603,
LOC103633744, LOC103634486, LOC103634508, LOC103634565, LOC103634739, LOC103635071, LOC103635082, LOC103635349, LOC103635427, LOC103635660, LOC103635779, LOC103635788, LOC103635893, LOC103635939, LOC103636244, LOC103636544, LOC103636545, LOC103637047, LOC103637558, LOC103637601, LOC103637698, LOC103637786, LOC103637803, LOC103637965, LOC103638148,
LOC103638198, LOC103638392, LOC103638836, LOC103638844, LOC103638875, LOC103639057, LOC103639085, LOC103639315, LOC103639318, LOC103639406, LOC103639549, LOC103639617, LOC103639995, LOC103640000, LOC103640533, LOC103640570, LOC103640726, LOC103640871, LOC103640946, LOC103641081, LOC103641176, LOC103641392, LOC103641501, LOC103641784, LOC103641829,
LOC103641925, LOC103641943, LOC103642202, LOC103642333, LOC103643714, LOC103643720, LOC103644871, LOC103645186, LOC103645245, LOC103646011, LOC103646037, LOC103646378, LOC103646651, LOC103647160, LOC103647191, LOC103647287, LOC103647645, LOC103647788, LOC103647870, LOC103647901, LOC103648145, LOC103648149, LOC103648178, LOC103648198, LOC103648421,
LOC103649432, LOC103649729, LOC103649912, LOC103650422, LOC103650429, LOC103650460, LOC103650468, LOC103650561, LOC103650693, LOC103650877, LOC103650913, LOC103650967, LOC103651059, LOC103651070, LOC103651370, LOC103651650, LOC103652234, LOC103652383, LOC103652419, LOC103653150, LOC103653331, LOC103653432, LOC103653528, LOC103653664, LOC103653907,
LOC103654019, LOC103654076, LOC103654086, LOC103654184, LOC103654420, LOC103654475, LOC103654657, LOC103654776, LOC103654927, LOC103655466, LOC103656056, LOC107275242, LOC107305680, LOC107326008, LOC107403155, LOC107521953, LOC107546767, LOC109939163, LOC109939520, LOC109941568, LOC109943104, LOC109945325, LOC109945355, LOC113687189, LOC115565779,
LOC118473323, LOC118473512, LOC118474115, LOC541665, LOC541984, LOC542169, LOC542170, LOC542600, stiff1, Zm00001eb051260, Zm00001eb073620, Zm00001eb102870, Zm00001eb114900, Zm00001eb120050, Zm00001eb124590, Zm00001eb129170, Zm00001eb130370, Zm00001eb132330, Zm00001eb150610, Zm00001eb165360, Zm00001eb166380, Zm00001eb179930, Zm00001eb194330, Zm00001eb197560, Zm00001eb198070,
Zm00001eb203340, Zm00001eb204430, Zm00001eb248120, Zm00001eb248510, Zm00001eb250410, Zm00001eb265140, Zm00001eb265580, Zm00001eb284220, Zm00001eb285770, Zm00001eb293930, Zm00001eb297810, Zm00001eb301900, Zm00001eb309470, Zm00001eb313170, Zm00001eb313830, Zm00001eb320180, Zm00001eb327570, Zm00001eb331730, Zm00001eb341190, Zm00001eb353130, Zm00001eb358280, Zm00001eb360710, Zm00001eb371270, Zm00001eb371600, Zm00001eb383420,
Zm00001eb383460, Zm00001eb401530, Zm00001eb414990, Zm00001eb417300, Zm00001eb421240, Zm00001eb423760, Zm00001eb439310

Protein homeostasis > ubiquitin-proteasome system > ubiquitin-fold protein deconjugation (86):
LOC100283343, LOC103641153, LOC100283457, LOC100191319, LOC100283125, LOC100285430, LOC100281515, LOC103634170, LOC100285328, LOC100381623, LOC100193497, LOC100278454, LOC103654937, Zm00001eb353770, LOC100383306, LOC103634653, LOC103645785, Zm00001eb090100, LOC100282385, LOC100281212, LOC100279494, LOC100283498, LOC100282795, LOC100384703, LOC103626998,
Zm00001eb423140, LOC103653200, LOC100382000, LOC103164604, LOC100283276, LOC100856989, LOC103647934, LOC103629692, LOC100278181, LOC103646933, LOC100272329, LOC100284717, LOC100280339, LOC100277781, LOC100193463, LOC100283126, LOC100284877, LOC100191221, LOC103633533, LOC100194291, LOC100282393, LOC100192688, LOC100284689, LOC103654750, LOC100304268,
LOC103635995, LOC100279737, LOC100192862, Zm00001eb159190, LOC103653253, LOC100217258, LOC100381748, LOC103643160, LOC103650432, LOC100383706, LOC100273709, Zm00001eb144440, LOC103635830, LOC103647570, LOC100382789, LOC100280713, LOC100216580, LOC103651156, LOC103630847, LOC103626173, LOC100191376, LOC100383827, LOC100280950, LOC100193936, LOC100283868,
LOC100194235, LOC100194202, LOC100274352, LOC100384307, LOC103637980, LOC103638427, LOC100285337, LOC100284472, LOC100273272, LOC103650275, LOC103645851

Protein homeostasis > ubiquitin-proteasome system > membrane-associated protein degradation (57):
LOC100037763, LOC100191313, LOC100192668, LOC100192818, LOC100193046, LOC100193166, LOC100194136, LOC100194302, LOC100216964, LOC100217233, LOC100272466, LOC100272579, LOC100273080, LOC100274222, LOC100274956, LOC100276041, LOC100278319, LOC100279266, LOC100279295, LOC100282176, LOC100282238, LOC100282371, LOC100282427, LOC100282762, LOC100282805,
LOC100282809, LOC100282935, LOC100283106, LOC100283179, LOC100283315, LOC100283360, LOC100283983, LOC100304380, LOC100382017, LOC100382771, LOC100382880, LOC100383383, LOC100384282, LOC103633408, LOC103633963, LOC103636597, LOC103639061, LOC103639339, LOC103639569, LOC103647901, LOC103653431, LOC103654835, LOC541984, LOC542600, LOC606470,
LOC606471, LOC606472, pco097024a, Zm00001eb098320, Zm00001eb124490, Zm00001eb130370, Zm00001eb386880

Protein homeostasis > ubiquitin-proteasome system > 26S proteasome (82):
LOC100274445, LOC100285832, Zm00001eb072590, LOC100193485, Zm00001eb355470, LOC100286342, Zm00001eb111910, LOC100217166, LOC100281651, LOC111589223, LOC100216834, Zm00001eb234190, LOC100191947, LOC100282303, Zm00001eb219280, LOC100192809, LOC100272940, LOC103645964, LOC100037815, LOC100382784, LOC100382965, LOC103627906, LOC100284700, LOC118472287, LOC100274064,
LOC100282105, Zm00001eb364990, LOC100384330, LOC100283485, LOC100191224, LOC100191154, LOC103649975, LOC103642042, LOC100282158, LOC100383510, LOC100283981, LOC100382157, LOC100274559, LOC100284233, LOC100283637, LOC100382103, LOC100276453, LOC100273594, LOC100273032, LOC103632974, Zm00001eb331470, LOC100282706, LOC100282100, LOC100192865, LOC100279843,
LOC103655818, LOC109939198, LOC100276561, LOC100280821, LOC100283395, LOC542021, LOC100282220, LOC100282792, LOC100272427, LOC100193140, LOC100283940, LOC100274928, LOC100192879, LOC100191806, LOC100193683, LOC100283546, LOC100383475, LOC542160, LOC100282612, LOC100283656, LOC100283094, LOC100282470, LOC100193583, LOC100272769, LOC100283005,
Zm00001eb339840, LOC100274112, LOC100285986, LOC100194311, LOC100274443, LOC103653823, LOC103654920
